Organism: Glycine max
Source: MapMan bin assignment (PLAZA 5.0)

Genes assigned to this bin (4):
LOC100820439, LOC100800601, LOC100795010, LOC100812540

MapMan bin: RNA biosynthesis > RNA polymerase II-dependent transcription > transcription initiation > TFIIa basal transcription factor heterodimer > large subunit
Identifier: 15.3.3.1.1
Parent bin: RNA biosynthesis > RNA polymerase II-dependent transcription > transcription initiation > TFIIa basal transcription factor heterodimer
